Arginine and proline metabolism in Xenopus tropicalis
Subsystem of Path2Models BMID000000141255, a genome-scale metabolic model of Xenopus tropicalis. It holds 55 reactions and 51 genes.
The model assigns no subsystems; reactions are grouped by the KEGG pathway of their KEGG reaction, so a group may be only a fragment of its pathway. Arrows are two-way because the pipeline did not curate directions.

1. L-Glutamate:ammonia ligase (ADP-forming) (MNXR32767_i), EC 6.3.1.2
   H(+) + L-glutamine zwitterion + ADP + phosphate <=> NH4(+) + ATP + L-glutamate  (intracellular)
   Genes: glull.1 or gls

2. L-glutamate:NAD+ oxidoreductase (deaminating) (MNXR32818_i), EC 1.4.1.2, 1.4.1.3, 1.4.1.4
   H2O + NAD(+) + L-glutamate <=> H(+) + NADH(2-) + NH4(+) + 2-oxoglutarate  (intracellular)
   Genes: glud1

3. L-Glutamate:NADP+ oxidoreductase (deaminating) (MNXR33333_i), EC 1.4.1.13, 1.4.1.2, 1.4.1.3, 1.4.1.4
   H2O + NADP(+) + L-glutamate <=> H(+) + NH4(+) + 2-oxoglutarate + NADPH  (intracellular)
   Genes: glud1

4. L-Ornithine:2-oxo-acid aminotransferase (MNXR32762_i), EC 2.6.1.13
   L-ornithinium(1+) + 2-oxoglutarate <=> L-glutamic 5-semialdehyde zwitterion + L-glutamate  (intracellular)
   Genes: oat

5. L-Glutamate 5-semialdehyde:NAD+ oxidoreductase (MNXR32297_i), EC 1.5.1.12
   H2O + L-glutamic 5-semialdehyde zwitterion + NAD(+) <=> 2 H(+) + NADH(2-) + L-glutamate  (intracellular)
   Genes: aldh4a1

6. L-Glutamine amidohydrolase (MNXR32746_i), EC 1.4.1.13, 1.4.7.1, 3.5.1.2, 3.5.1.38, 4.3.3.6, 6.3.5.4, 6.3.5.5
   H2O + L-glutamine zwitterion <=> NH4(+) + L-glutamate  (intracellular)
   Genes: gls or glull.1

7. (S)-1-pyrroline-5-carboxylate:NAD+ oxidoreductase (MNXR32068_i), EC 1.5.1.-, 1.5.1.12
   2 H2O + (S)-1-pyrroline-5-carboxylate + NAD(+) <=> H(+) + NADH(2-) + L-glutamate  (intracellular)
   Genes: aldh4a1

8. (S)-1-pyrroline-5-carboxylate:NADP+ oxidoreductase (MNXR32829_i), EC 1.5.1.12
   2 H2O + (S)-1-pyrroline-5-carboxylate + NADP(+) <=> H(+) + NADPH + L-glutamate  (intracellular)
   Genes: aldh4a1

9. acetyl-CoA:L-glutamate N-acetyltransferase (MNXR30582_i), EC 2.1.4.1, 2.3.1.1
   H(+) + CoA + N-acetyl-L-glutamate(2-) <=> acetyl-CoA(4-) + L-glutamate  (intracellular)
   Genes: nags

10. acetyl-CoA:putrescine N-acetyltransferase (MNXR4515_i), EC 2.3.1.57
   H(+) + N-acetylputrescinium + CoA <=> putrescine + acetyl-CoA(4-)  (intracellular)
   Genes: sat2 or sat1

11. S-adenosylmethioninamine:putrescine 3-aminopropyltransferase (MNXR4892_i), EC 2.5.1.16
   H(+) + spermidine(3+) + 5'-S-methyl-5'-thioadenosine <=> putrescine + S-adenosylmethioninaminium  (intracellular)
   Genes: srm

12. S-adenosyl-L-methionine carboxy-lyase [(5-deoxy-5-adenosyl)(3-aminopropyl)methylsulfonium-forming] (MNXR484_i), EC 4.1.1.50
   H(+) + S-adenosyl-L-methionine <=> CO(2) + S-adenosylmethioninaminium  (intracellular)
   Genes: amd1

13. S-adenosylmethioninamine:spermidine 3-aminopropyltransferase (MNXR4895_i), EC 2.5.1.16, 2.5.1.22
   H(+) + 5'-S-methyl-5'-thioadenosine + spermine(4+) <=> spermidine(3+) + S-adenosylmethioninaminium  (intracellular)
   Genes: sms or srm

14. L-Proline,2-oxoglutarate:oxygen oxidoreductase (4-hydroxylating) (MNXR4440_i), EC 1.14.11.-, 1.14.11.2, 1.14.11.29
   CO(2) + succinate(2-) + trans-4-hydroxy-L-proline zwitterion <=> L-proline + 2-oxoglutarate + dioxygen  (intracellular)
   Genes: p4ha1 or p4ha3 or p4ha2

15. L-erythro-4-hydroxyglutamate:2-oxoglutarate aminotransferase (MNXR59766_i), EC 2.6.1.1, 2.6.1.23
   2-oxoglutarate + 4-hydroxy-L-glutamate(1-) <=> L-glutamate + D-4-hydroxy-2-oxoglutarate  (intracellular)
   Genes: got1 or got2

16. D-Aspartate:2-oxoglutarate aminotransferase (MNXR59767_i), EC 2.6.1.21
   4-hydroxy-L-glutamate(1-) + oxaloacetate <=> D-4-hydroxy-2-oxoglutarate + D-aspartate(1-)  (intracellular)
   Genes: got1 or got2

17. ATP:L-glutamate 5-phosphotransferase (MNXR32778_i), EC 2.7.2.11
   ATP + L-glutamate <=> L-gamma-glutamyl phosphate(2-) + ADP  (intracellular)
   Genes: aldh18a1

18. L-glutamate-5-semialdehyde:NADP+ 5-oxidoreductase (phosphorylating) (MNXR2454_i), EC 1.2.1.41
   H(+) + L-gamma-glutamyl phosphate(2-) + NADPH <=> L-glutamic 5-semialdehyde zwitterion + NADP(+) + phosphate  (intracellular)
   Genes: aldh18a1

19. L-Proline:NADP+ 5-oxidoreductase (MNXR55820_i), EC 1.5.1.2
   2 H(+) + (S)-1-pyrroline-5-carboxylate + NADPH <=> L-proline + NADP(+)  (intracellular)
   Genes: 100135284 or pycr1 or prodh

20. trans-4-Hydroxy-L-proline:NADP+ 5-oxidoreductase (MNXR3012_i), EC 1.5.1.12, 1.5.1.2
   H(+) + H(+) + NADPH + 1-pyrroline-3-hydroxy-5-carboxylate <=> NADP(+) + trans-4-hydroxy-L-proline zwitterion  (intracellular)
   Genes: 100135284 or pycr1 or prodh2

21. trans-4-Hydroxy-L-proline:(acceptor) oxidoreductase (MNXR59472_i), EC 1.5.-.-, 1.5.1.12, 1.5.99.8
   H(+) + FADH2 + 1-pyrroline-3-hydroxy-5-carboxylate <=> trans-4-hydroxy-L-proline zwitterion + FAD  (intracellular)
   Genes: prodh2 or 100135284 or pycr1

22. trans-4-Hydroxy-L-proline:NAD+ 5-oxidoreductase (MNXR3011_i), EC 1.5.1.12, 1.5.1.2
   H(+) + H(+) + NADH(2-) + 1-pyrroline-3-hydroxy-5-carboxylate <=> NAD(+) + trans-4-hydroxy-L-proline zwitterion  (intracellular)
   Genes: 100135284 or pycr1 or prodh2

23. L-Proline:NAD+ 5-oxidoreductase (MNXR4062_i), EC 1.5.1.2, 1.5.99.8
   H(+) + H(+) + NADH(2-) + (S)-1-pyrroline-5-carboxylate <=> L-proline + NAD(+)  (intracellular)
   Genes: 100135284 or pycr1 or prodh

24. L-1-Pyrroline-3-hydroxy-5-carboxylate:NAD+ oxidoreductase (MNXR26532_i), EC 1.5.1.-, 1.5.1.12
   2 H2O + NAD(+) + 1-pyrroline-3-hydroxy-5-carboxylate <=> H(+) + NADH(2-) + 4-hydroxy-L-glutamate(1-)  (intracellular)
   Genes: aldh4a1

25. L-1-Pyrroline-3-hydroxy-5-carboxylate:NADP+ oxidoreductase (MNXR26535_i), EC 1.5.1.12
   2 H2O + NADP(+) + 1-pyrroline-3-hydroxy-5-carboxylate <=> H(+) + 4-hydroxy-L-glutamate(1-) + NADPH  (intracellular)
   Genes: aldh4a1

26. L-erythro-4-Hydroxyglutamate:NAD+ oxidoreductase (MNXR54919_i), EC 1.5.1.12, 1.5.99.8
   H2O + L-4-hydroxyglutamate semialdehyde + NAD(+) <=> 2 H(+) + NADH(2-) + 4-hydroxy-L-glutamate(1-)  (intracellular)
   Genes: aldh4a1 or prodh

27. 4-aminobutanal:NAD+ 1-oxidoreductase (MNXR337_i), EC 1.2.1.-, 1.2.1.19, 1.2.1.3
   H2O + 4-ammoniobutanal + NAD(+) <=> 2 H(+) + NADH(2-) + 4-aminobutanoate  (intracellular)
   Genes: 100158476 or aldh1b1 or aldh2 or aldh9a1 or aldh7a1 or aldh3a2

28. L-Arginine:4-aminobutanoate amidinotransferase (MNXR14924_i), EC 2.1.4.1
   L-ornithinium(1+) + 4-guanidinobutanoic acid zwitterion <=> 4-aminobutanoate + L-argininium(1+)  (intracellular)
   Genes: gatm

29. 4-Aminobutyraldehyde:NAD+ oxidoreductase (MNXR14923_i), EC 1.2.1.3
   H2O + 4-ammoniobutanal + NADP(+) <=> 2 H(+) + 4-aminobutanoate + NADPH  (intracellular)
   Genes: 100158476 or aldh1b1 or aldh2 or aldh9a1 or aldh7a1 or aldh3a2

30. L-histidine:4-aminobutanoate ligase (AMP-forming) (MNXR14925_i), EC 6.3.2.11
   H(+) + diphosphate(3-) + AMP + homocarnosine <=> L-histidine zwitterion + 4-aminobutanoate + ATP  (intracellular)
   Genes: carns1

31. alpha-Aminobutyryl histidine hydrolase (MNXR14926_i), EC 3.4.13.18, 3.4.13.20, 3.4.13.3
   H2O + homocarnosine <=> L-histidine zwitterion + 4-aminobutanoate  (intracellular)
   Genes: cndp2 or cndp1

32. 4-Guanidinobutanoate amidinohydrolase (MNXR2848_i), EC 3.5.3.7
   urea + 4-aminobutanoate <=> 4-guanidinobutanoic acid zwitterion + H2O  (intracellular)
   Genes: gatm

33. 2-(Nomega-L-arginino)succinate arginine-lyase (fumarate-forming) (MNXR782_i), EC 4.3.2.1
   L-argininium(1+) + fumarate(2-) <=> (N(omega)-L-arginino)succinate(1-)  (intracellular)
   Genes: asl

34. L-Citrulline:L-aspartate ligase (AMP-forming) (MNXR783_i), EC 6.3.4.5
   H(+) + diphosphate(3-) + AMP + (N(omega)-L-arginino)succinate(1-) <=> L-citrulline zwitterion + ATP + L-aspartate(1-)  (intracellular)
   Genes: ass1

35. Carbamoyl-phosphate:L-ornithine carbamoyltransferase (MNXR3940_i), EC 2.1.3.3
   H(+) + L-citrulline zwitterion + phosphate <=> L-ornithinium(1+) + carbamoyl phosphate(2-)  (intracellular)
   Genes: otc

36. L-Arginine:glycine amidinotransferase (MNXR2742_i), EC 2.1.4.1
   L-ornithinium(1+) + guanidinoacetic acid zwitterion <=> glycine + L-argininium(1+)  (intracellular)
   Genes: gatm

37. L-Arginine amidinohydrolase (MNXR780_i), EC 3.5.3.1
   H2O + L-argininium(1+) <=> L-ornithinium(1+) + urea  (intracellular)
   Genes: arg1 or arg2

38. N2-Acetyl-L-ornithine amidohydrolase (MNXR437_i), EC 3.5.1.14, 3.5.1.16
   H2O + N(2)-acetyl-L-ornithine zwitterion <=> L-ornithinium(1+) + acetate  (intracellular)
   Genes: acy1

39. L-ornithine carboxy-lyase (putrescine-forming) (MNXR3986_i), EC 4.1.1.17
   H(+) + L-ornithinium(1+) <=> putrescine + CO(2)  (intracellular)
   Genes: odc1

40. Agmatine amidinohydrolase (MNXR558_i), EC 3.5.3.11
   H2O + agmatinium(2+) <=> urea + putrescine  (intracellular)
   Genes: agmat

41. Putrescine:oxygen oxidoreductase (deaminating) (MNXR4517_i), EC 1.4.3.10, 1.4.3.22, 1.4.3.6
   NH4(+) + hydrogen peroxide + 4-ammoniobutanal <=> putrescine + H2O + dioxygen  (intracellular)
   Genes: aoc1

42. D-Proline:oxygen oxidoreductase (MNXR1789_i), EC 1.4.3.3
   H(+) + hydrogen peroxide + 1-pyrroline-2-carboxylate <=> dioxygen + D-proline zwitterion  (intracellular)
   Genes: dao

43. L-Arginine,NADPH:oxygen oxidoreductase (N-(omega)-hydroxyarginine-forming) (MNXR55774_i), EC 1.14.13.165, 1.14.13.39
   H(+) + dioxygen + NADPH + L-argininium(1+) <=> H(+) + N(omega)-hydroxyarginine + H2O + NADP(+)  (intracellular)
   Genes: nos3 or nos2 or nos1

44. N-(omega)-Hydroxyarginine,NADPH:oxygen oxidoreductase (nitric-oxide-forming) (MNXR55775_i), EC 1.14.13.165, 1.14.13.39
   H(+) + 2 H2O + 2 L-citrulline zwitterion + 2 nitric oxide + NADP(+) <=> 2 H(+) + 2 N(omega)-hydroxyarginine + 2 dioxygen + NADPH  (intracellular)
   Genes: nos3 or nos2 or nos1

45. N-Acetylputrescine:oxygen oxidoreductase(deaminating)(flavin-containing) (MNXR55048_i), EC 1.4.3.4
   H(+) + NH4(+) + 4-acetamidobutanal + hydrogen peroxide <=> H(+) + N-acetylputrescinium + H2O + dioxygen  (intracellular)
   Genes: maoa or maob

46. N-Acetylputrescine acetylhydrolase (MNXR6538_i), EC 3.5.1.62
   putrescine + acetate <=> N-acetylputrescinium + H2O  (intracellular)
   Genes: sat2 or sat1

47. L-Arginine,NADPH:oxygen oxidoreductase (nitric-oxide-forming) (MNXR7577_i), EC 1.14.13.165, 1.14.13.39
   4 H2O + 2 L-citrulline zwitterion + 2 nitric oxide + 3 NADP(+) <=> H(+) + 4 dioxygen + 3 NADPH + 2 L-argininium(1+)  (intracellular)
   Genes: nos3 or nos2 or nos1

48. L-Arginine iminohydrolase (MNXR777_i), EC 3.5.3.15, 3.5.3.6
   H2O + L-argininium(1+) <=> NH4(+) + L-citrulline zwitterion  (intracellular)
   Genes: nos3 or nos2 or nos1

49. cis-4-Hydroxy-D-proline:oxygen oxidoreductase (deaminating) (MNXR5468_i), EC 1.4.3.3
   H(+) + 4-hydroxy-1-pyrroline-2-carboxylate + hydrogen peroxide <=> cis-4-hydroxy-D-proline zwitterion + dioxygen  (intracellular)
   Genes: dao

50. N2-Acetyl-L-ornithine:L-glutamate N-acetyltransferase (MNXR33559_i), EC 2.3.1.35
   L-ornithinium(1+) + N-acetyl-L-glutamate(2-) <=> N(2)-acetyl-L-ornithine zwitterion + L-glutamate  (intracellular)
   Genes: acy1

51. N4-Acetylaminobutanal:NAD+ oxidoreductase (MNXR3689_i), EC 1.2.1.3
   2 H(+) + NADH(2-) + 4-acetamidobutanoate <=> 4-acetamidobutanal + H2O + NAD(+)  (intracellular)
   Genes: 100158476 or aldh1b1 or aldh2 or aldh9a1 or aldh7a1 or aldh3a2

52. L-proline:(acceptor) oxidoreductase (MNXR56693_i), EC 1.5.99.8
   H(+) + AH2 + (S)-1-pyrroline-5-carboxylate <=> L-proline + an oxidized electron acceptor  (intracellular)
   Genes: prodh or 100135284 or pycr1

53. R00135 (MNXR59113_i), EC 3.4.11.5
   H2O + a peptide <=> L-proline + a peptide  (intracellular)
   Genes: lap3

54. ATP:creatine N-phosphotransferase (MNXR1184_i), EC 2.7.3.2
   H(+) + ADP + N-phosphocreatinate(2-) <=> ATP + creatine zwitterion  (intracellular)
   Genes: ckmt1b or ckm or ckb

55. S-Adenosyl-L-methionine:guanidinoacetate N-methyltransferase (MNXR2467_i), EC 2.1.1.2
   H(+) + S-adenosyl-L-homocysteine + creatine zwitterion <=> S-adenosyl-L-methionine + guanidinoacetic acid zwitterion  (intracellular)
   Genes: gamt